Organism: Schleiferia thermophila. Proteins placed by automatic annotation (unreviewed entries).

Sub-pathway: protoheme from protoporphyrin-IX
Step 1 of 1: protoporphyrin ferrochelatase (EC 4.98.1.1); coproporphyrin ferrochelatase (EC 4.99.1.9). Genes: hemH (DES35_10229, A0A369A2N3)
  heme b + 2 H(+) = protoporphyrin IX + Fe(2+) [RHEA:22584]
  Fe-coproporphyrin III + 2 H(+) = coproporphyrin III + Fe(2+) [RHEA:49572]

Pathway: protoheme biosynthesis (porphyrin-containing compound metabolism) in Schleiferia thermophila.
